Clusters of the STRING functional association network
Organism: Providencia rettgeri
Each line gives the genes, then the name.

lyx_1, lyx_2, ulaA_1, ulaB, ulaC_1, ulaG, ulaA_2, ulaC_2, sgbH, araD, ulaE, lyx_3 -> Ascorbate and aldarate metabolism
ulaA_1, ulaB, ulaC_1, ulaG, ulaA_2, ulaC_2 -> Ascorbate and aldarate metabolism
lyx_1, lyx_2, sgbH, ulaE, lyx_3 -> autoinducer-2 kinase activity, and Lactone catabolic process
rbsK_1, rpe, malX, aceB, aceA, eda_1, edd, pgi, gntK, gntU, deoC2, rbsK_2, deoC, deoA, deoB, pspB_1, talB, tktA_1, epd, pgk, fbaA, lsrF, gpmA, pgl, gnd, pgm, eda_2, kdgK_1, glpX, tktA_2, ywlF, prs, ghrA, zwf, gapA, yeaD, rpiA, eno, APC13579.1, kdgK_3, ttuB_2, ghrB, kdgR_5, fbp, tpiA, pfkA -> Pentose phosphate pathway, and Glycolytic process
rbsK_1, rpe, malX, pgi, gntK, gntU, deoC2, rbsK_2, deoC, deoA, deoB, pspB_1, talB, tktA_1, epd, pgk, fbaA, lsrF, gpmA, pgl, gnd, pgm, glpX, tktA_2, ywlF, prs, zwf, gapA, yeaD, rpiA, eno, fbp, tpiA, pfkA -> Pentose phosphate pathway, and Glycolytic process
rbsK_1, rpe, malX, pgi, deoC2, rbsK_2, deoC, deoA, deoB, pspB_1, talB, tktA_1, epd, pgk, fbaA, lsrF, gpmA, pgm, glpX, tktA_2, ywlF, prs, gapA, yeaD, rpiA, eno, fbp, tpiA, pfkA -> Pentose phosphate pathway, and Glycolytic process
pgi, pspB_1, talB, pgk, fbaA, lsrF, gpmA, glpX, tktA_2, gapA, eno, fbp, tpiA, pfkA -> Glycolytic process, and Fructose 1,6-bisphosphate 1-phosphatase activity
pspB_1, pgk, fbaA, gpmA, gapA, eno, tpiA -> Glycolysis, and Phosphoglycerate mutase activity
pgi, talB, glpX, tktA_2, pfkA -> Pentose-phosphate shunt, and Fructose 1,6-bisphosphate 1-phosphatase activity
rbsK_1, rpe, deoC2, rbsK_2, deoC, deoA, deoB, tktA_1, epd, ywlF, prs, rpiA -> Pentose phosphate pathway
rpe, tktA_1, ywlF, prs, rpiA -> Pentose-phosphate shunt, and Diphosphotransferase activity
rbsK_1, deoC2, rbsK_2, deoC, deoA, deoB -> Ribokinase, and DeoC/FbaB/LacD aldolase
gntK, gntU, pgl, gnd, zwf -> Pentose-phosphate shunt, and Gluconokinase activity
aceB, aceA, eda_1, edd, eda_2, kdgK_1, ghrA, ghrB -> Mixed, incl. KDPG/KHG aldolase, and Glyoxylate reductase activity
proP_1, ccpA, rihA, ihfB, gntR_2, degA, ihfA, slyA, cra, rbsR_3, cytR -> LacI-type HTH domain, and Histone-like DNA-binding protein
gntR_2, degA, cra, rbsR_3, cytR -> LacI-type HTH domain
glvR, APC09891.1, APC11676.1, yceM, APC11678.1, afr, ybbH_2, ydgJ, iolB, iolE, iolC, gfo, idhA, iolD, murR_2, araB_2, APC13638.1 -> Mixed, incl. Inositol catabolic process, and RpiR-like, SIS domain
afr, ydgJ, iolB, iolE, iolC, gfo, idhA, iolD, murR_2, araB_2, APC13638.1 -> Inositol catabolic process, and Gluconolactonase activity
iolB, iolE, iolC, gfo, iolD -> Inositol catabolic process
rbsD, rbsA_1, rbsC_1, rbsB_1, rbsR_1, rbsC_2, rbsA_2, rbsB_2, yjiA, APC13097.1, yjiY, cstA, APC13507.1, lsrB, mglA, rbsC_3, alsC -> Mixed, incl. ABC transporter, permease, and Periplasmic binding protein domain
rbsD, rbsA_1, rbsC_1, rbsB_1, rbsR_1, rbsC_2, rbsA_2, rbsB_2, lsrB, mglA, rbsC_3, alsC -> Mixed, incl. ABC transporter, permease, and Periplasmic binding protein domain
rbsD, rbsA_1, rbsC_1, rbsB_1, rbsC_2, rbsA_2, rbsB_2 -> Mixed, incl. Periplasmic binding protein domain, and ABC transporter, permease
yjiA, APC13097.1, yjiY, cstA, APC13507.1 -> CstA, N-terminal domain, and Selenoprotein, putative
glpD, plsB, dgkA, APC10578.1, APC10687.1, glpQ1, araB_1, rbtD, kduD_1, gutB_1, csbX_1, dhaK, dhaL, lsrR_1, lsrR_2, por_2, xylB, csbX_2, plsX, APC13007.1, APC13026.1, glpR_2, APC13028.1, glpA_1, glpK_1, APC13031.1, APC13111.1, plsC, plsY, glpC, glpB, glpA_2, glpQ, deoR_2, cdh, glpF, glpK_2, gpsA -> Mixed, incl. Glycerolipid metabolism, and Glycerophospholipid metabolism
glpD, plsB, dgkA, plsX, APC13007.1, APC13026.1, glpR_2, APC13028.1, glpA_1, glpK_1, APC13031.1, plsC, plsY, glpC, glpB, glpA_2, glpQ, cdh, glpF, glpK_2, gpsA -> Glycerophospholipid metabolism, and Glycerol kinase activity
glpD, plsB, plsX, glpK_1, plsC, plsY, glpC, glpB, glpA_2, glpF, glpK_2, gpsA -> Alditol phosphate metabolic process, and Phospholipid biosynthesis
glpD, glpC, glpB, glpA_2, gpsA -> glycerol-3-phosphate dehydrogenase (quinone) activity, and Alpha-helical ferredoxin
APC13026.1, glpR_2, APC13028.1, glpA_1, APC13031.1 -> Mixed, incl. Lysine catabolic process, and Amine transmembrane transporter activity
APC10578.1, araB_1, rbtD, kduD_1, gutB_1, csbX_1, dhaK, dhaL, lsrR_1, lsrR_2, por_2, xylB, csbX_2, APC13111.1, deoR_2 -> Mixed, incl. Putative sugar-binding domain, and Glycerone kinase activity
kduD_1, gutB_1, csbX_1, dhaK, dhaL, lsrR_1, APC13111.1 -> Mixed, incl. Glycerone kinase activity, and Sugar-binding domain, putative
araB_1, rbtD, lsrR_2, por_2, xylB, csbX_2 -> Mixed, incl. Carbohydrate kinase, FGGY, and Fatty acid elongation
deoR_1, APC10275.1, hgd, APC10277.1, fucA_1, ygbM, glcR_1, APC10281.1, idnT, APC10313.1, gdhI, APC10726.1, APC10870.1, dinG_1, ahpD_2, glcR_2, pdxA2, APC11528.1, kdgT, ulaR, lexA_4, budC, APC12730.1, APC12731.1, APC12732.1, betC, chuR, APC12830.1, APC12831.1, gatY, yajL_2, atsA_1, APC13327.1, APC13332.1, APC13427.1, APC13429.1, srlR_2, APC13691.1, APC13692.1, atsA_2, atsB -> Mixed, incl. Sulfuric ester hydrolase activity, and DeoR C-terminal sensor domain
deoR_1, APC10313.1, gdhI, APC10726.1, APC10870.1, dinG_1, ulaR, lexA_4, budC, APC12730.1, APC12731.1, APC12732.1, betC, chuR, APC12830.1, APC12831.1, gatY, yajL_2, atsA_1, APC13327.1, APC13332.1, APC13427.1, APC13429.1, srlR_2, APC13691.1, APC13692.1, atsA_2, atsB -> Mixed, incl. Sulfuric ester hydrolase activity, and Iron-sulfur cluster-binding domain
deoR_1, APC10313.1, gdhI, APC10726.1, ulaR, budC, betC, chuR, APC12830.1, APC12831.1, gatY, yajL_2, atsA_1, APC13327.1, APC13332.1, APC13427.1, APC13429.1, srlR_2, atsA_2, atsB -> Mixed, incl. Sulfuric ester hydrolase activity, and Iron-sulfur cluster-binding domain
betC, chuR, APC12830.1, APC12831.1, gatY, yajL_2, atsA_1, APC13327.1, APC13332.1, APC13427.1, APC13429.1, atsA_2, atsB -> Sulfuric ester hydrolase activity, and Iron-sulfur cluster-binding domain
betC, APC13427.1, APC13429.1, atsA_2, atsB -> Sulfuric ester hydrolase activity, and Iron-sulfur cluster-binding domain
chuR, APC12830.1, APC12831.1, gatY, yajL_2 -> Mixed, incl. DJ-1/PfpI, and Fructose-bisphosphate aldolase class-II
deoR_1, APC10726.1, ulaR, budC, srlR_2 -> DeoR C-terminal sensor domain, and Peptidyl-lysine acetylation
APC10870.1, dinG_1, lexA_4, APC13691.1, APC13692.1 -> Mixed, incl. ATP-dependent helicase, C-terminal, and Peptidase S24-like
truB, rbfA, infB, nusA, rimP -> K homology domain-like, alpha/beta, and PUA domain superfamily
